A KEGG organism pathway
Organism: Citrobacter youngae (Prokaryotes > Bacteria > Enterobacteria > Citrobacter)
Derived from the reference map by orthology, which does not show that the pathway is active here.

## Genes
* CD187_23810: undecaprenyl-phosphate alpha-N-acetylglucosaminyl 1-phosphate transferase [K02851; EC 2.7.8.33, 2.7.8.35]
* CD187_08950: glycosyl transferase [K21365; EC 2.4.1.306]
* CD187_08995: glycosyl transferase [K21366; EC 2.4.1.122, 2.4.1.-]

The pathway described above: O-Antigen repeat unit biosynthesis - Citrobacter youngae
KEGG pathway cyo00542
Class: Metabolism > Glycan biosynthesis and metabolism
